Organism: Calamus simplicifolius
Source: MapMan bin assignment (PLAZA 5.0)

Genes assigned to this bin (1):
- CALSI_Maker00024166

MapMan bin: Multi-process regulation > circadian clock system > evening oscillator protein (TOC1)
Identifier: 27.1.3
Parent bin: Multi-process regulation > circadian clock system
